A KEGG organism pathway
Organism: Methylobacillus flagellatus (Prokaryotes > Bacteria > Betaproteobacteria > Methylobacillus)
Derived from the reference map by orthology, which does not show that the pathway is active here.

Interactions and regulation (reference wiring, genes placed by orthology):
Sulfate/Thiosulfate is linked to the complex of Mfla_0609 [cysA] + Mfla_0610 [cysW] + Mfla_0611 [cysU] + Mfla_0614 [cysP] (relation type not given).
Orthophosphate is linked to the complex of Mfla_0792 [pstB] + Mfla_0793 [pstA] + Mfla_0794 [pstC] + Mfla_0795 [pstS] (relation type not given).
Nitrate/Nitrite/Cyanate is linked to the complex of Mfla_0325 [nrtC]/Mfla_2170 [nrtC] + Mfla_2171 [nrtB]/Mfla_0326 [nrtB] + Mfla_2172 [nrtA]/Mfla_0327 [nrtA] (relation type not given).
Lipopolysaccharide is linked to Mfla_1269 [wzm] (relation type not given).
Alkanesulfonate is linked to the complex of Mfla_1561 [ssuB] + Mfla_1557 [ssuC]/Mfla_1556 [ssuC] + Mfla_1564 [ssuA]/Mfla_1563 [ssuA] (relation type not given).
Molybdate is linked to the complex of Mfla_1393 [modC] + Mfla_1392 [modB] + Mfla_1391 [modA] (relation type not given).
Lipoprotein is linked to the complex of Mfla_2094 [lolD] + Mfla_2095 [lolC_E_F] (relation type not given).
Lipopolysaccharide is linked to the complex of Mfla_0141 [lptB] + Mfla_0220 [lptG] + Mfla_0221 [lptF] (relation type not given).
Maltose/Maltodextrin is linked to Mfla_2347 [malK] (relation type not given).
Galactose oligosaccharide/Cyclomaltodextrin/Maltodextrin is linked to Mfla_2347 [malK] (relation type not given).
L-Valine/L-Leucine/L-Isoleucine is linked to the complex of Mfla_0154 [livF] + Mfla_0153 [livG] + Mfla_0156 [livM] + Mfla_0155 [livH] + Mfla_0462 [livK]/Mfla_0152 [livK] (relation type not given).
Mannitol/D-Sorbitol is linked to Mfla_2347 [malK] (relation type not given).
Urea is linked to the complex of Mfla_1771 [urtE] + Mfla_1772 [urtD] + Mfla_1773 [urtC] + Mfla_1774 [urtB] + Mfla_1775 [urtA] (relation type not given).
alpha,alpha-Trehalose/Maltose is linked to the complex of Mfla_2347 [malK] + Mfla_2350 [thuG] + Mfla_2349 [thuF] + Mfla_2348 [thuE] (relation type not given).
Phospholipid is linked to the complex of Mfla_2366 [mlaF]/Mfla_0237 [mlaF] + Mfla_2365 [mlaE]/Mfla_0238 [mlaE] + Mfla_0240 [mlaC] + Mfla_2368 [mlaD]/Mfla_0239 [mlaD] + Mfla_0241 [mlaB] (relation type not given).

Genes:
Mfla_0614: Thiosulphate-binding protein [K02048]
Mfla_0620: Thiosulphate-binding protein [K23163]
Mfla_0611: Sulfate ABC transporter, permease protein CysT [K02046]
Mfla_0610: Sulfate ABC transporter, permease protein CysW [K02047]
Mfla_0609: Sulphate transport system permease protein 1 [K02045; EC 7.3.2.3]
Mfla_2172: putative nitrate transporter component, nrtA [K15576]
Mfla_0327: nitrate transporter periplasmic component [K15576]
Mfla_2171: nitrate transport permease [K15577]
Mfla_0326: nitrate transport permease [K15577]
Mfla_0325: nitrate transport ATP-binding subunits C and D [K15578; EC 7.3.2.4]
Mfla_2170: nitrate transport ATP-binding subunits C and D [K15578; EC 7.3.2.4]
Mfla_1564: sulfonate ABC transporter, periplasmic sulfonate-binding protein SsuA [K15553]
Mfla_1563: sulfonate ABC transporter, periplasmic sulfonate-binding protein SsuA [K15553]
Mfla_1557: binding-protein-dependent transport systems inner membrane component [K15554]
Mfla_1556: binding-protein-dependent transport systems inner membrane component [K15554]
Mfla_1561: ABC transporter related protein [K15555; EC 7.6.2.14]
Mfla_1391: molybdenum ABC transporter, periplasmic molybdate-binding protein [K02020]
Mfla_1392: Molybdate ABC transporter, permease protein [K02018]
Mfla_1393: ABC transporter related protein [K02017; EC 7.3.2.5]
Mfla_2347: carbohydrate ABC transporter ATP-binding protein, CUT1 family [K10111; EC 7.5.2.-]
Mfla_2348: carbohydrate ABC transporter substrate-binding protein, CUT1 family [K10236]
Mfla_2349: carbohydrate ABC transporter membrane protein 1, CUT1 family [K10237]
Mfla_2350: carbohydrate ABC transporter membrane protein 2, CUT1 family [K10238]
Mfla_0240: toluene tolerance [K07323]
Mfla_2368: Mammalian cell entry related protein [K02067]
Mfla_0239: Mammalian cell entry related protein [K02067]
Mfla_2365: protein of unknown function DUF140 [K02066]
Mfla_0238: protein of unknown function DUF140 [K02066]
Mfla_0241: STAS domain [K07122]
Mfla_2366: ABC transporter related protein [K02065]
Mfla_0237: ABC transporter related protein [K02065]
Mfla_0795: phosphate ABC transporter substrate-binding protein, PhoT family [K02040]
Mfla_0794: phosphate ABC transporter membrane protein 1, PhoT family [K02037]
Mfla_0793: phosphate ABC transporter membrane protein 2, PhoT family [K02038]
Mfla_0792: phosphate ABC transporter ATP-binding protein, PhoT family [K02036; EC 7.3.2.1]
Mfla_0462: amino acid/amide ABC transporter substrate-binding protein, HAAT family [K01999]
Mfla_0152: amino acid/amide ABC transporter substrate-binding protein, HAAT family [K01999]
Mfla_0155: amino acid/amide ABC transporter membrane protein 1, HAAT family [K01997]
Mfla_0156: amino acid/amide ABC transporter membrane protein 2, HAAT family [K01998]
Mfla_0153: amino acid/amide ABC transporter ATP-binding protein 1, HAAT family [K01995]
Mfla_0154: amino acid/amide ABC transporter ATP-binding protein 2, HAAT family [K01996]
Mfla_1775: amino acid/amide ABC transporter substrate-binding protein, HAAT family [K11959]
Mfla_1774: amino acid/amide ABC transporter membrane protein 1, HAAT family [K11960]
Mfla_1773: amino acid/amide ABC transporter membrane protein 2, HAAT family [K11961]
Mfla_1772: ABC transporter related protein [K11962]
Mfla_1771: amino acid/amide ABC transporter ATP-binding protein 2, HAAT family [K11963]
Mfla_1539: extracellular solute-binding protein, family 5 [K13893]
Mfla_1542: binding-protein-dependent transport systems inner membrane component [K13894]
Mfla_1541: binding-protein-dependent transport systems inner membrane component [K13895]
Mfla_1540: ABC transporter related protein [K13896]
Mfla_1269: ABC-2 [K09690]
Mfla_2095: Lipoprotein releasing system, transmembrane protein, LolC/E family [K09808]
Mfla_2094: Lipoprotein releasing system, ATP-binding protein [K09810; EC 7.6.2.-]
Mfla_0221: permease YjgP/YjgQ [K07091]
Mfla_0220: permease YjgP/YjgQ [K11720]
Mfla_0141: ABC transporter related protein [K06861; EC 7.5.2.5]
Mfla_0731: cell division protein FtsX [K09811]
Mfla_0732: cell division ATP-binding protein FtsE [K09812]
Mfla_2090: Lipid A export ATP-binding/permease protein MsbA [K11085; EC 7.5.2.6]
Mfla_2440: ABC transporter related protein [K12541]
Mfla_1348: Type I secretion system ATPase, PrtD [K12536]
Mfla_1347: Type I secretion system ATPase, PrtD [K12536]

This pathway is ABC transporters - Methylobacillus flagellatus.
KEGG pathway mfa02010
Class: Environmental Information Processing > Membrane transport
